Prostaglandin biosynthesis in Phascolarctos cinereus

Class: Lipid metabolism. Proteins placed by automatic annotation (unreviewed entries).

Member: prostaglandin-E synthase (EC 5.3.99.3). Genes: PTGES3 (A0A6P5KJX8)
  prostaglandin H2 = prostaglandin E2 [RHEA:12893]
Member: prostaglandin-E synthase (EC 5.3.99.3). Genes: PTGES2 (A0A6P5IGY3)
  prostaglandin H2 = prostaglandin E2 [RHEA:12893]
  prostaglandin H2 = (12S)-hydroxy-(5Z,8E,10E)-heptadecatrienoate + malonaldehyde [RHEA:48644]
Member: prostaglandin-endoperoxide synthase (EC 1.14.99.1). Genes: LOC110194994 (A0A6P5IMC6)
  (5Z,8Z,11Z,14Z)-eicosatetraenoate + AH2 + 2 O2 = prostaglandin H2 + A + H2O [RHEA:23728]
  (9Z,12Z)-octadecadienoate + AH2 + O2 = (13S)-hydroxy-(9Z,11E)-octadecadienoate + A + H2O [RHEA:75451]
  (9Z,12Z)-octadecadienoate + AH2 + O2 = (13R)-hydroxy-(9Z,11E)-octadecadienoate + A + H2O [RHEA:75455]
  (9Z,12Z)-octadecadienoate + AH2 + O2 = (9R)-hydroxy-(10E,12Z)-octadecadienoate + A + H2O [RHEA:75447]
  (9Z,12Z)-octadecadienoate + AH2 + O2 = (9S)-hydroxy-(10E,12Z)-octadecadienoate + A + H2O [RHEA:75459]
  (5Z,8Z,11Z,14Z)-eicosatetraenoate + 2 O2 = prostaglandin G2 [RHEA:42596]
  prostaglandin G2 + AH2 = prostaglandin H2 + A + H2O [RHEA:42600]
Member: prostaglandin-endoperoxide synthase (EC 1.14.99.1). Genes: LOC110194982 (A0A6P5IMK8)
  (5Z,8Z,11Z,14Z)-eicosatetraenoate + AH2 + 2 O2 = prostaglandin H2 + A + H2O [RHEA:23728]
  (9Z,12Z)-octadecadienoate + AH2 + O2 = (13S)-hydroxy-(9Z,11E)-octadecadienoate + A + H2O [RHEA:75451]
  (9Z,12Z)-octadecadienoate + AH2 + O2 = (13R)-hydroxy-(9Z,11E)-octadecadienoate + A + H2O [RHEA:75455]
  (9Z,12Z)-octadecadienoate + AH2 + O2 = (9R)-hydroxy-(10E,12Z)-octadecadienoate + A + H2O [RHEA:75447]
  (9Z,12Z)-octadecadienoate + AH2 + O2 = (9S)-hydroxy-(10E,12Z)-octadecadienoate + A + H2O [RHEA:75459]
  prostaglandin G2 + AH2 = prostaglandin H2 + A + H2O [RHEA:42600]
  (5Z,8Z,11Z,14Z)-eicosatetraenoate + 2 O2 = prostaglandin G2 [RHEA:42596]
Member: prostaglandin-endoperoxide synthase (EC 1.14.99.1). Genes: PTGS2 (A0A6P5K504)
  (5Z,8Z,11Z,14Z)-eicosatetraenoate + AH2 + 2 O2 = prostaglandin H2 + A + H2O [RHEA:23728]
  (9Z,12Z)-octadecadienoate + AH2 + O2 = (13S)-hydroxy-(9Z,11E)-octadecadienoate + A + H2O [RHEA:75451]
  (9Z,12Z)-octadecadienoate + AH2 + O2 = (13R)-hydroxy-(9Z,11E)-octadecadienoate + A + H2O [RHEA:75455]
  (9Z,12Z)-octadecadienoate + AH2 + O2 = (9S)-hydroxy-(10E,12Z)-octadecadienoate + A + H2O [RHEA:75459]
  (9Z,12Z)-octadecadienoate + AH2 + O2 = (9R)-hydroxy-(10E,12Z)-octadecadienoate + A + H2O [RHEA:75447]
  prostaglandin G2 + AH2 = prostaglandin H2 + A + H2O [RHEA:42600]
  (5Z,8Z,11Z,14Z)-eicosatetraenoate + 2 O2 = prostaglandin G2 [RHEA:42596]
  (9Z,12Z)-octadecadienoate + AH2 + O2 = 9-hydroxy-(10E,12Z)-octadecadienoate + A + H2O [RHEA:50864]
  2-glyceryl-prostaglandin G2 + AH2 = 2-glyceryl-prostaglandin H2 + A + H2O [RHEA:45292]
  (5Z,8Z,11Z,14Z,17Z)-eicosapentaenoate + AH2 + O2 = (18S)-hydroxy-(5Z,8Z,11Z,14Z,16E)-eicosapentaenoate + A + H2O [RHEA:50200]
  2-(5Z,8Z,11Z,14Z)-eicosatetraenoyl-sn-glycero-3-phosphocholine + AH2 + O2 = 2-[(11R)-hydroxy-(5Z,8Z,12E,14Z)-eicosatetraenoyl]-sn-glycero-3-phosphocholine + A + H2O [RHEA:53676]
  2-(5Z,8Z,11Z,14Z-eicosatetraenoyl)-glycerol + 2 O2 = 2-glyceryl-prostaglandin G2 [RHEA:45288]
  (5Z,8Z,11Z,14Z,17Z)-eicosapentaenoate + AH2 + O2 = (18R)-hydroxy-(5Z,8Z,11Z,14Z,16E)-eicosapentaenoate + A + H2O [RHEA:48836]
  (7Z,10Z,13Z,16Z,19Z)-docosapentaenoate + AH2 + O2 = 13R-hydroxy-(7Z,10Z,14E,16Z,19Z)-docosapentaenoate + A + H2O [RHEA:48852]
  (4Z,7Z,10Z,13Z,16Z,19Z)-docosahexaenoate + AH2 + O2 = 13-hydroxy-(4Z,7Z,10Z,14E,16Z,19Z)-docosahexaenoate + A + H2O [RHEA:48820]
  (5Z,8Z,11Z,14Z)-eicosatetraenoate + O2 = 11R-hydroperoxy-(5Z,8Z,12E,14Z)-eicosatetraenoate [RHEA:42280]
  (15S)-hydroperoxy-(5Z,8Z,11Z,13E)-eicosatetraenoate + AH2 = (15S)-hydroxy-(5Z,8Z,11Z,13E)-eicosatetraenoate + A + H2O [RHEA:48856]
  2-(5Z,8Z,11Z,14Z)-eicosatetraenoyl-sn-glycero-3-phosphocholine + 2 O2 = 2-(prostaglandin G2)-sn-glycero-3-phosphocholine [RHEA:54212]
  (5S)-hydroxy-(6E,8Z,11Z,14Z)-eicosatetraenoate + AH2 + O2 = (5S,15R)-dihydroxy-(6E,8Z,11Z,13E)-eicosatetraenoate + A + H2O [RHEA:48812]
  (5Z,8Z,11Z,14Z)-eicosatetraenoate + AH2 + O2 = (11R)-hydroxy-(5Z,8Z,12E,14Z)-eicosatetraenoate + A + H2O [RHEA:50852]
  (5S)-hydroxy-(6E,8Z,11Z,14Z)-eicosatetraenoate + AH2 + O2 = (5S,11R)-dihydroxy-(6E,8Z,12E,14Z)-eicosatetraenoate + A + H2O [RHEA:48804]
  (5Z,8Z,11Z,14Z,17Z)-eicosapentaenoate + AH2 + O2 = (15S)-hydroxy-(5Z,8Z,11Z,13E,17Z)-eicosapentaenoate + A + H2O [RHEA:50196]
  (5Z,8Z,11Z,14Z,17Z)-eicosapentaenoate + AH2 + O2 = (15R)-hydroxy-(5Z,8Z,11Z,13E,17Z)-eicosapentaenoate + A + H2O [RHEA:48840]
  prostaglandin G1 + AH2 = prostaglandin H1 + A + H2O [RHEA:50432]
  2-(prostaglandin G2)-sn-glycero-3-phosphoethanolamine + AH2 = 2-(prostaglandin H2)-sn-glycero-3-phosphoethanolamine + A + H2O [RHEA:54208]
  2-(prostaglandin G2)-sn-glycero-3-phosphocholine + AH2 = 2-(prostaglandin H2)-sn-glycero-3-phosphocholine + A + H2O [RHEA:54216]
  prostaglandin G3 + AH2 = prostaglandin H3 + A + H2O [RHEA:50448]
  2-(5Z,8Z,11Z,14Z)-eicosatetraenoyl-sn-glycero-3-phosphocholine + AH2 + O2 = 2-[(15S)-hydroxy-(5Z,8Z,11Z,13E)-eicosatetraenoyl]-sn-glycero-3-phosphocholine + A + H2O [RHEA:53684]
  (8Z,11Z,14Z)-eicosatrienoate + 2 O2 = prostaglandin G1 [RHEA:50424]
  (5Z,8Z,11Z,14Z,17Z)-eicosapentaenoate + AH2 + O2 = (11R)-hydroxy-(5Z,8Z,12E,14Z,17Z)-eicosapentaenoate + A + H2O [RHEA:50848]
  2-(5Z,8Z,11Z,14Z)-eicosatetraenoyl-sn-glycero-3-phosphoethanolamine + 2 O2 = 2-(prostaglandin G2)-sn-glycero-3-phosphoethanolamine [RHEA:54204]
  (5S)-hydroxy-(6E,8Z,11Z,14Z)-eicosatetraenoate + AH2 + O2 = (5S,15S)-dihydroxy-(6E,8Z,11Z,13E)-eicosatetraenoate + A + H2O [RHEA:48808]
  (9Z,12Z)-octadecadienoate + AH2 + O2 = 13-hydroxy-(9Z,11E)-octadecadienoate + A + H2O [RHEA:50860]
  (5Z,8Z,11Z,14Z)-eicosatetraenoate + O2 = (15R)-hydroperoxy-(5Z,8Z,11Z,13E)-eicosatetraenoate [RHEA:42284]
  (5Z,8Z,11Z,14Z,17Z)-eicosapentaenoate + 2 O2 = prostaglandin G3 [RHEA:50444]
  2-(5Z,8Z,11Z,14Z)-eicosatetraenoyl-sn-glycero-3-phosphocholine + AH2 + O2 = 2-[(15R)-hydroxy-(5Z,8Z,11Z,13E)-eicosatetraenoyl]-sn-glycero-3-phosphocholine + A + H2O [RHEA:53680]
  (5Z,8Z,11Z,14Z)-eicosatetraenoate + AH2 + O2 = (15R)-hydroxy-(5Z,8Z,11Z,13E)-eicosatetraenoate + A + H2O [RHEA:50856]
  (4Z,7Z,10Z,13Z,16Z,19Z)-docosahexaenoate + AH2 + O2 = 17R-hydroxy-(4Z,7Z,10Z,13Z,15E,19Z)-docosahexaenoate + A + H2O [RHEA:48816]
